Tyrosine metabolism - Stutzerimonas decontaminans
KEGG pathway pstu00350
Organism: Stutzerimonas decontaminans (Prokaryotes > Bacteria > other Gammaproteobacteria > Stutzerimonas)
Derived from the reference map by orthology, which does not show that the pathway is active here.
Class: Metabolism > Amino acid metabolism

Tyrosine degradation, tyrosine => homogentisate (module M00044, complete in this genome):
1) L-Tyrosine <=> 3-(4-Hydroxyphenyl)pyruvate. L-Tyrosine + 2-Oxoglutarate <=> 3-(4-Hydroxyphenyl)pyruvate + L-Glutamate (R00734, EC 2.6.1.1, 2.6.1.57, 2.6.1.9). Catalysed by aspartate aminotransferase: UIB01_03440; histidinol-phosphate aminotransferase: UIB01_04710, UIB01_10280; aromatic-amino-acid transaminase: UIB01_06045.
2) 3-(4-Hydroxyphenyl)pyruvate => Homogentisate. 3-(4-Hydroxyphenyl)pyruvate + Oxygen <=> Homogentisate + CO2 (R02521, EC 1.13.11.27). Catalysed by 4-hydroxyphenylpyruvate dioxygenase: UIB01_03760.
3) Homogentisate => 4-Maleylacetoacetate. Homogentisate + Oxygen <=> 4-Maleylacetoacetate (R02519, EC 1.13.11.5). Catalysed by homogentisate 1,2-dioxygenase: UIB01_03765.
4) 4-Maleylacetoacetate <=> 4-Fumarylacetoacetate (R03181, EC 5.2.1.2). Catalysed by maleylacetoacetate isomerase: UIB01_03775.
5) 4-Fumarylacetoacetate => Acetoacetate + Fumarate. Acetoacetate + Fumarate <=> 4-Fumarylacetoacetate + H2O (R01364, EC 3.7.1.2). Catalysed by fumarylacetoacetate (FAA) hydrolase: UIB01_03770.

Further reactions:
Tyramine => 4-Hydroxyphenylacetaldehyde. Tyramine + H2O + Oxygen <=> 4-Hydroxyphenylacetaldehyde + Ammonia + Hydrogen peroxide (R02382, EC 1.4.3.4). Catalysed by monoamine oxidase: UIB01_13995.
Succinate semialdehyde => Succinate. Succinate semialdehyde + NAD+ + H2O <=> Succinate + NADH + H+ (R00713, EC 1.2.1.16). Catalysed by succinate-semialdehyde dehydrogenase / glutarate-semialdehyde dehydrogenase: gabD (UIB01_18480), gabD (UIB01_21580).
Succinate semialdehyde => Succinate. Succinate semialdehyde + NADP+ + H2O <=> Succinate + NADPH + H+ (R00714, EC 1.2.1.16, 1.2.1.79). Catalysed by succinate-semialdehyde dehydrogenase / glutarate-semialdehyde dehydrogenase: gabD.
Dopamine => 3,4-Dihydroxyphenylacetaldehyde. Dopamine + H2O + Oxygen <=> 3,4-Dihydroxyphenylacetaldehyde + Ammonia + Hydrogen peroxide (R04300, EC 1.4.3.4). Catalysed by monoamine oxidase: UIB01_13995.
3-Methoxytyramine => 3-Methoxy-4-hydroxyphenylacetaldehyde. 3-Methoxytyramine + H2O + Oxygen <=> 3-Methoxy-4-hydroxyphenylacetaldehyde + Hydrogen peroxide + Ammonia (R04890, EC 1.4.3.4). Catalysed by monoamine oxidase: UIB01_13995.
L-Noradrenaline => 3,4-Dihydroxymandelaldehyde. L-Noradrenaline + H2O + Oxygen <=> 3,4-Dihydroxymandelaldehyde + Ammonia + Hydrogen peroxide (R02532, EC 1.4.3.4). Catalysed by monoamine oxidase: UIB01_13995.
L-Normetanephrine => 3-Methoxy-4-hydroxyphenylglycolaldehyde. L-Normetanephrine + H2O + Oxygen <=> 3-Methoxy-4-hydroxyphenylglycolaldehyde + Ammonia + Hydrogen peroxide (R04893, EC 1.4.3.4). Catalysed by monoamine oxidase: UIB01_13995.
L-Adrenaline => 3,4-Dihydroxymandelaldehyde. L-Adrenaline + H2O + Oxygen <=> 3,4-Dihydroxymandelaldehyde + Methylamine + Hydrogen peroxide (R02919, EC 1.4.3.4). Catalysed by monoamine oxidase: UIB01_13995.
L-Metanephrine => 3-Methoxy-4-hydroxyphenylglycolaldehyde. L-Metanephrine + H2O + Oxygen <=> 3-Methoxy-4-hydroxyphenylglycolaldehyde + Hydrogen peroxide + Methylamine (R04894, EC 1.4.3.4). Catalysed by monoamine oxidase: UIB01_13995.
3,4-Dihydroxyphenylethyleneglycol <=> 3,4-Dihydroxymandelaldehyde. 3,4-Dihydroxyphenylethyleneglycol + NAD+ <=> 3,4-Dihydroxymandelaldehyde + NADH + H+ (R04880, EC 1.1.1.1). Catalysed by S-(hydroxymethyl)glutathione dehydrogenase / alcohol dehydrogenase: UIB01_14240; alcohol dehydrogenase, propanol-preferring: UIB01_03815, UIB01_21940.

Modules complete in this genome:
Tyrosine degradation, tyrosine => homogentisate (M00044)
